A KEGG organism pathway
Organism: Bifidobacterium fermentum (Prokaryotes > Bacteria > Actinomycetota > Bifidobacterium)
Genes are placed on KEGG's reference pathway by orthology. The organism may not use every step.

## Genes
nth (QN062_04820): (GenBank) endonuclease III [K10773; EC 3.2.2.-, 4.2.99.18]
QN062_02985: uracil-DNA glycosylase [K03648; EC 3.2.2.27]
QN062_03625: A/G-specific adenine glycosylase [K03575; EC 3.2.2.31]
QN062_02100: DNA-3-methyladenine glycosylase I [K01246; EC 3.2.2.20]
QN062_01120: exodeoxyribonuclease III [K01142; EC 3.1.11.2]
polA (QN062_01590): (GenBank) DNA polymerase I [K02335; EC 2.7.7.7]
ligA (QN062_02820): (GenBank) NAD-dependent DNA ligase LigA [K01972; EC 6.5.1.2]

Name of this pathway: Base excision repair - Bifidobacterium fermentum
KEGG pathway bfk03410
Class: Genetic Information Processing > Replication and repair
